Regulon: Pbr008470.1 targets
Species: Pyrus bretschneideri
Database: PlantRegMap
Method: promoter scan with the factor's binding motif, no further support

Genes with the motif in their promoter (171):
Pbr000356.1, Pbr000498.1, Pbr001067.1, Pbr001183.1, Pbr001589.1, Pbr001746.1, Pbr001999.2, Pbr002016.1, Pbr002672.1, Pbr003581.1, Pbr004332.1, Pbr004783.1, Pbr004807.1, Pbr004948.1, Pbr005130.1, Pbr005488.1, Pbr006835.1, Pbr007194.1, Pbr008610.1, Pbr008611.1, Pbr009308.1, Pbr009502.1, Pbr009665.2, Pbr009683.1, Pbr009745.1,
Pbr010251.1, Pbr011195.1, Pbr011605.1, Pbr011715.1, Pbr012026.1, Pbr012125.1, Pbr013040.1, Pbr013251.1, Pbr013294.1, Pbr013360.1, Pbr013466.3, Pbr013752.1, Pbr013807.1, Pbr014040.1, Pbr014264.1, Pbr014438.1, Pbr014508.1, Pbr014941.1, Pbr015197.1, Pbr015463.1, Pbr015547.1, Pbr015649.1, Pbr015988.1, Pbr016101.1, Pbr016407.1,
Pbr016884.1, Pbr017001.1, Pbr017555.1, Pbr017624.1, Pbr018492.1, Pbr018609.1, Pbr018914.1, Pbr018924.1, Pbr018940.1, Pbr019276.1, Pbr019450.1, Pbr020014.1, Pbr020146.2, Pbr020224.1, Pbr020285.1, Pbr020306.1, Pbr020310.1, Pbr020320.2, Pbr020647.1, Pbr020660.1, Pbr021231.1, Pbr021617.1, Pbr021782.1, Pbr022321.1, Pbr022357.1,
Pbr023131.1, Pbr023177.1, Pbr023277.1, Pbr024311.1, Pbr024999.1, Pbr025000.1, Pbr025026.1, Pbr025127.1, Pbr025236.1, Pbr025832.1, Pbr026157.1, Pbr026486.1, Pbr026854.1, Pbr027411.1, Pbr027476.1, Pbr027753.1, Pbr027769.1, Pbr028035.1, Pbr028079.1, Pbr028283.1, Pbr028718.1, Pbr028936.1, Pbr029050.1, Pbr029284.1, Pbr029449.1,
Pbr029510.1, Pbr029765.1, Pbr029808.1, Pbr029874.1, Pbr029941.1, Pbr030184.1, Pbr030466.1, Pbr031070.1, Pbr031217.1, Pbr031283.1, Pbr031411.1, Pbr031454.1, Pbr031464.1, Pbr031935.3, Pbr031991.1, Pbr032259.1, Pbr032344.1, Pbr032575.1, Pbr032584.1, Pbr032737.1, Pbr032840.1, Pbr032937.1, Pbr033319.2, Pbr033524.1, Pbr034248.1,
Pbr034371.1, Pbr034792.1, Pbr035085.1, Pbr035099.1, Pbr035369.1, Pbr035475.1, Pbr035503.1, Pbr035692.1, Pbr036189.1, Pbr036885.1, Pbr037107.1, Pbr037125.1, Pbr037206.1, Pbr037252.1, Pbr037276.1, Pbr037330.1, Pbr037430.1, Pbr037814.1, Pbr038020.1, Pbr038418.1, Pbr038497.1, Pbr038590.1, Pbr038760.1, Pbr038878.1, Pbr038922.1,
Pbr039189.1, Pbr039393.1, Pbr039765.1, Pbr039927.1, Pbr040023.1, Pbr040066.1, Pbr040498.1, Pbr040728.1, Pbr040862.1, Pbr041176.1, Pbr041409.1, Pbr041606.1, Pbr041719.1, Pbr042678.1, Pbr042679.1, Pbr042700.1, Pbr042805.1, Pbr042830.1, Pbr042856.1, Pbr042890.1, Pbr042908.1
